Fatty acid biosynthesis in Rubinisphaera italica

Class: Lipid metabolism. Proteins placed by automatic annotation (unreviewed entries).

Member: beta-ketoacyl-[acyl-carrier-protein] synthase III (EC 2.3.1.180). Genes: fabH_1 (Pan54_05990, A0A5C5XAT4)
  malonyl-[ACP] + acetyl-CoA + H(+) = 3-oxobutanoyl-[ACP] + CO2 + CoA [RHEA:12080]
Member: 3-oxoacyl-[acyl-carrier-protein] reductase (EC 1.1.1.100). Genes: fabG_4 (Pan54_19260, A0A5C5XFI7)
  a (3R)-hydroxyacyl-[ACP] + NADP(+) = a 3-oxoacyl-[ACP] + NADPH + H(+) [RHEA:17397]
Member: beta-ketoacyl-[acyl-carrier-protein] synthase I (EC 2.3.1.41); beta-ketoacyl-[acyl-carrier-protein] synthase II (EC 2.3.1.179). Genes: fabF_3 (Pan54_19290, A0A5C5XEH6), fabF_4 (Pan54_27320, A0A5C5XI21)
  a fatty acyl-[ACP] + malonyl-[ACP] + H(+) = a 3-oxoacyl-[ACP] + holo-[ACP] + CO2 [RHEA:22836]
  (9Z)-hexadecenoyl-[ACP] + malonyl-[ACP] + H(+) = 3-oxo-(11Z)-octadecenoyl-[ACP] + holo-[ACP] + CO2 [RHEA:55040]
Other members. Genes: accB_1 (Pan54_00770, A0A5C5X8P5), acpP_2 (Pan54_27330, A0A5C5XGP7), acpP_1 (Pan54_19270, A0A5C5XH47), accB_2 (Pan54_33950, A0A5C5XJT4)
